Organism: Actinidia chinensis
Source: MapMan bin assignment (PLAZA 5.0)

Genes assigned to this bin (2):
- Actinidia08786
- Actinidia24631

MapMan bin: Coenzyme metabolism > iron-sulfur cluster assembly machinery > plastidial SUF system > transfer phase > redox-dependent regulator (BolA4)
Identifier: 7.11.1.2.5
Parent bin: Coenzyme metabolism > iron-sulfur cluster assembly machinery > plastidial SUF system > transfer phase
